Organism: Chlamydomonas reinhardtii
Source: MapMan bin assignment (MapMan 3, JGI v5.5)

Subgroup 1 (1):
- CHLRE_16g659050v5 (uncharacterized protein)

MapMan bin: "Co-factor and vitamine metabolism > folate and vitamine K > vitamine K > 2-phytyl-1,4-naphthoquinone methyltransferase > PHYLLO;Co-factor and vitamine metabolism > folate and vitamine K
Parent bin: "Co-factor and vitamine metabolism > folate and vitamine K > vitamine K > 2-phytyl-1,4-naphthoquinone methyltransferase > PHYLLO;Co-factor and vitamine metabolism
Child terms with annotated genes: "Co-factor and vitamine metabolism > folate and vitamine K > vitamine K > 2-phytyl-1,4-naphthoquinone methyltransferase > PHYLLO;Co-factor and vitamine metabolism > folate and vitamine K > vitamine K (1)
